Cellular respiration > oxidative phosphorylation > NADH dehydrogenase complex > non-core modules > beta subcomplex > component NDUFB1
Setaria viridis, MapMan bin assignment (PLAZA 5.0)

Identifier: 2.4.1.4.2.1
Parent bin: Cellular respiration > oxidative phosphorylation > NADH dehydrogenase complex > non-core modules > beta subcomplex

Genes assigned to this bin (1):
- LOC117861257 (NADH-ubiquinone oxidoreductase 20.9 kDa subunit)
